A KEGG organism pathway
Organism: Torulaspora globosa (Eukaryotes > Fungi > Ascomycetes > Saccharomycetes)
Projected from a reference pathway through KEGG orthologs, so not all of it need apply to this organism.

Reactions:
  L-Aspartate => 4-Phospho-L-aspartate. ATP + L-Aspartate <=> ADP + 4-Phospho-L-aspartate (R00480, EC 2.7.2.4). Catalysed by aspartate kinase: HG536_0C04750.
  Sulfate => Adenylyl sulfate. ATP + Sulfate <=> Diphosphate + Adenylyl sulfate (R00529, EC 2.7.7.4). Catalysed by sulfate adenylyltransferase: HG536_0E04860.

Other genes on the map:
  HG536_0C01190: uncharacterized protein [K00133; EC 1.2.1.11]

Name of this pathway: Monobactam biosynthesis - Torulaspora globosa
KEGG pathway tgb00261
Class: Metabolism > Biosynthesis of other secondary metabolites
